# UNKNOWN_FUNCTION_KINASE_PPC:4.4.3

Organism: Gossypium arboreum
Source: PlantGSEA

PPC:4.4.3 Unknown Function Kinase

Genes (3):
Cotton_A_17244, Cotton_A_24508, Cotton_A_29141
